Pathway: alpha-Linolenic acid metabolism - Pseudomonas silvicola
KEGG pathway psiv00592
Organism: Pseudomonas silvicola (Prokaryotes > Bacteria > other Gammaproteobacteria > Pseudomonas)
Projected from a reference pathway through KEGG orthologs, so not all of it need apply to this organism.
Only part of this genome's gene assignments is listed here.
Class: Metabolism > Lipid metabolism

Reactions:
  3-Oxo-OPC8-CoA => OPC6-CoA. OPC6-CoA + Acetyl-CoA <=> CoA + 3-Oxo-OPC8-CoA (R07891, EC 2.3.1.16). Catalysed by acetyl-CoA acyltransferase: LZ023_20425.
  3-Oxo-OPC6-CoA => OPC4-CoA. OPC4-CoA + Acetyl-CoA <=> CoA + 3-Oxo-OPC6-CoA (R07895, EC 2.3.1.16). Catalysed by acetyl-CoA acyltransferase: LZ023_20425.
  3-Oxo-OPC4-CoA => (+)-7-Isojasmonic acid CoA. (+)-7-Isojasmonic acid CoA + Acetyl-CoA <=> CoA + 3-Oxo-OPC4-CoA (R07899, EC 2.3.1.16). Catalysed by acetyl-CoA acyltransferase: LZ023_20425.
